MapMan bin: Chromatin organisation > post-translational histone modification > histone deacetylation > HD1 histone deacetylase family > class-I histone deacetylase activities > SNL-HDA19 histone deacetylase complex > associated component SAP30
Species: Arabidopsis thaliana
Database: MapMan bin assignment (PLAZA 5.0)
Identifier: 12.3.2.1.1.2.4
Parent bin: Chromatin organisation > post-translational histone modification > histone deacetylation > HD1 histone deacetylase family > class-I histone deacetylase activities > SNL-HDA19 histone deacetylase complex

Genes assigned to this bin (2):
- AT1G19330 (histone deacetylase complex subunit)
- AT1G75060 (histone deacetylase complex subunit)
